Fatty acids biosynthesis in Paroceanicella profunda D4M1

Genome GCF_005887635.2 (Alphaproteobacteria); 15 of 15 orthologous groups present.

- AccA, Acetyl-CoA carboxylase alpha subunit (COG0825; EC 6.4.1.2): FDP22_RS10470 (WP_138572716.1, 319 aa)
- AccB, Biotin carboxyl carrier protein (COG0511): FDP22_RS11825 (WP_138573201.1, 453 aa), FDP22_RS14965 (WP_138574836.1, 162 aa)
- AccC, Biotin carboxylase (COG0439; EC 6.3.4.14): FDP22_RS14970 (WP_138574838.1, 445 aa)
- AccD, Acetyl-CoA carboxylase beta subunit (COG0777; EC 6.4.1.2): FDP22_RS08250 (WP_138572177.1, 319 aa)
- FabD, Malonyl CoA-acyl carrier protein transacylase (COG0331; EC 2.3.1.39): FDP22_RS15650 (WP_138575077.1, 312 aa)
- FabH, 3-oxoacyl-[acyl-carrier-protein] synthase III (COG0332; EC 2.3.1.41;EC 2.3.1.180): FDP22_RS17230 (WP_138575988.1, 325 aa)
- FabG, 3-oxoacyl-[acyl-carrier-protein] reductase (COG1028; EC 1.1.1.100): FDP22_RS00160 (WP_138575820.1, 254 aa), FDP22_RS00745 (WP_138577232.1, 252 aa), FDP22_RS01210 (WP_239031834.1, 267 aa), FDP22_RS01245 (WP_138578771.1, 251 aa), FDP22_RS02975 (WP_138576343.1, 247 aa), FDP22_RS03400 (WP_138577507.1, 246 aa), FDP22_RS03840 (WP_138579428.1, 236 aa), FDP22_RS04050 (WP_138578491.1, 253 aa), FDP22_RS04495 (WP_138575475.1, 260 aa), FDP22_RS05090 (WP_138575606.1, 268 aa), FDP22_RS05250 (WP_138575635.1, 269 aa), FDP22_RS05835 (WP_138575746.1, 263 aa), FDP22_RS08050 (WP_138572211.1, 257 aa), FDP22_RS10395 (WP_138572686.1, 240 aa), FDP22_RS11230 (WP_138572991.1, 260 aa), FDP22_RS12260 (WP_138578908.1, 250 aa), FDP22_RS12795 (WP_138574176.1, 256 aa), FDP22_RS13370 (WP_138574363.1, 239 aa), FDP22_RS13390 (WP_138574369.1, 259 aa), FDP22_RS14395 (WP_138574732.1, 259 aa), FDP22_RS15645 (WP_138575075.1, 245 aa), FDP22_RS15955 (WP_239031805.1, 253 aa), FDP22_RS15965 (WP_138575184.1, 251 aa), FDP22_RS16390 (WP_138575330.1, 286 aa), FDP22_RS16455 (WP_138575354.1, 237 aa), FDP22_RS16720 (WP_138579090.1, 245 aa), FDP22_RS16725 (WP_138579092.1, 297 aa), FDP22_RS16740 (WP_138579098.1, 250 aa), FDP22_RS17425 (WP_138575957.1, 247 aa), FDP22_RS18305 (WP_138573907.1, 263 aa), FDP22_RS18385 (WP_138574099.1, 245 aa), FDP22_RS18420 (WP_138573864.1, 260 aa), FDP22_RS18510 (WP_138573832.1, 253 aa), FDP22_RS18980 (WP_277884155.1, 247 aa), FDP22_RS19095 (WP_138573621.1, 248 aa), FDP22_RS19815 (WP_138573363.1, 246 aa), FDP22_RS20965 (WP_138576128.1, 250 aa), FDP22_RS21745 (WP_138576060.1, 258 aa), FDP22_RS22085 (WP_138577060.1, 255 aa), FDP22_RS22525 (WP_138576897.1, 255 aa), FDP22_RS24000 (WP_138579049.1, 240 aa), FDP22_RS24725 (WP_205910806.1, 82 aa), FDP22_RS25135 (WP_138572394.1, 2461 aa), FDP22_RS25170 (WP_277884135.1, 107 aa)
- FabA, 3-hydroxymyristoyl/3-hydroxydecanoyl-[acyl carrier protein] dehydratase (COG0764; EC 4.2.1.59): FDP22_RS07265 (WP_138572342.1, 173 aa), FDP22_RS13690 (WP_138574481.1, 165 aa)
- FabI, Enoyl-[acyl-carrier-protein] reductase (COG0623; EC 1.3.1.9): FDP22_RS07255 (WP_138572344.1, 262 aa), FDP22_RS17435 (WP_277884140.1, 268 aa), FDP22_RS20365 (WP_138578114.1, 258 aa)
- FabB, 3-oxoacyl-[acyl-carrier-protein] synthase (COG0304; EC 2.3.1.41): FDP22_RS07260 (WP_138572343.1, 410 aa), FDP22_RS14675 (WP_138578205.1, 402 aa), FDP22_RS15635 (WP_138575071.1, 419 aa)
- PaaJ, Acetyl-CoA acetyltransferase (COG0183; EC 2.3.1.9): FDP22_RS10400 (WP_138572688.1, 391 aa), FDP22_RS10990 (WP_138572907.1, 403 aa), FDP22_RS13305 (WP_138574357.1, 390 aa), FDP22_RS21055 (WP_138576145.1, 387 aa), FDP22_RS21515 (WP_138576230.1, 387 aa), FDP22_RS22380 (WP_138576951.1, 400 aa), FDP22_RS24020 (WP_138579057.1, 394 aa)
- FadB, 3-hydroxyacyl-CoA dehydrogenase (COG1250; EC 1.1.1.35): FDP22_RS03430 (WP_138577495.1, 491 aa), FDP22_RS09235 (WP_138572006.1, 644 aa), FDP22_RS10655 (WP_138572783.1, 291 aa), FDP22_RS10985 (WP_138572905.1, 732 aa), FDP22_RS13155 (WP_138574301.1, 326 aa), FDP22_RS18995 (WP_138573661.1, 375 aa)
- CaiD, Enoyl-CoA hydratase/carnithine racemase (COG1024; EC 4.2.1.17;EC 4.2.1.149): FDP22_RS01170 (WP_138578747.1, 343 aa), FDP22_RS01795 (WP_138576753.1, 252 aa), FDP22_RS03195 (WP_138577582.1, 247 aa), FDP22_RS04425 (WP_138579354.1, 198 aa), FDP22_RS05720 (WP_138575725.1, 259 aa), FDP22_RS09205 (WP_138572011.1, 265 aa), FDP22_RS09235 (WP_138572006.1, 644 aa), FDP22_RS09905 (WP_138571891.1, 256 aa), FDP22_RS10920 (WP_138572883.1, 258 aa), FDP22_RS10985 (WP_138572905.1, 732 aa), FDP22_RS13590 (WP_138574443.1, 262 aa), FDP22_RS13980 (WP_138574580.1, 258 aa), FDP22_RS16465 (WP_138575358.1, 256 aa), FDP22_RS16970 (WP_138576038.1, 164 aa), FDP22_RS18005 (WP_138575850.1, 258 aa), FDP22_RS18970 (WP_138573667.1, 270 aa), FDP22_RS18990 (WP_239031991.1, 258 aa)
- CaiA, Acyl-CoA dehydrogenase (COG1960; EC 1.3.99.-): FDP22_RS01165 (WP_138578745.1, 379 aa), FDP22_RS05700 (WP_138575721.1, 387 aa), FDP22_RS06620 (WP_205910848.1, 409 aa), FDP22_RS09385 (WP_138571980.1, 571 aa), FDP22_RS10630 (WP_138572773.1, 563 aa), FDP22_RS11000 (WP_138572911.1, 592 aa), FDP22_RS12135 (WP_138578956.1, 395 aa), FDP22_RS13985 (WP_138574582.1, 564 aa), FDP22_RS18965 (WP_138573669.1, 376 aa), FDP22_RS22530 (WP_138576895.1, 400 aa)
- AcpP, Acyl carrier protein (COG0236): FDP22_RS14680 (WP_138578207.1, 88 aa), FDP22_RS15640 (WP_138575073.1, 77 aa), FDP22_RS22025 (WP_239032029.1, 83 aa), FDP22_RS25135 (WP_138572394.1, 2461 aa)
